Menaquinone biosynthesis in Halobacillus faecis

Class: Quinol/quinone metabolism. Proteins placed by automatic annotation (unreviewed entries).

Sub-pathway: menaquinol from 1,4-dihydroxy-2-naphthoate
Step 1 of 2: 1,4-dihydroxy-2-naphthoate polyprenyltransferase (EC 2.5.1.74). Genes: menA (HFA01_25000, A0A511WVD2)
  an all-trans-polyprenyl diphosphate + 1,4-dihydroxy-2-naphthoate + H(+) = a 2-demethylmenaquinol + CO2 + diphosphate [RHEA:26478]
Step 2 of 2: demethylmenaquinone methyltransferase (EC 2.1.1.163). Genes: menG (HFA01_21750, A0A511WUE4)
  a 2-demethylmenaquinol + S-adenosyl-L-methionine = a menaquinol + S-adenosyl-L-homocysteine + H(+) [RHEA:42640]

Not placed at a step:
Member: o-succinylbenzoate--CoA ligase (EC 6.2.1.26). Genes: menE (HFA01_24950, A0A511WVA0)
  2-succinylbenzoate + ATP + CoA = 2-succinylbenzoyl-CoA + AMP + diphosphate [RHEA:17009]
Member: isochorismate synthase (EC 5.4.4.2). Genes: menF (HFA01_24990, A0A511WTI2)
  chorismate = isochorismate [RHEA:18985]
Member: 2-succinyl-5-enolpyruvyl-6-hydroxy-3-cyclohexene-1-carboxylic-acid synthase (EC 2.2.1.9). Genes: menD (HFA01_24980, A0A511WST6)
  isochorismate + 2-oxoglutarate + H(+) = 5-enolpyruvoyl-6-hydroxy-2-succinyl-cyclohex-3-ene-1-carboxylate + CO2 [RHEA:25593]
Member: 2-succinyl-6-hydroxy-2,4-cyclohexadiene-1-carboxylate synthase (EC 4.2.99.20). Genes: menH (HFA01_24970, A0A511WSY4)
  5-enolpyruvoyl-6-hydroxy-2-succinyl-cyclohex-3-ene-1-carboxylate = (1R,6R)-6-hydroxy-2-succinyl-cyclohexa-2,4-diene-1-carboxylate + pyruvate [RHEA:25597]
Member: 1,4-dihydroxy-2-naphthoyl-CoA synthase (EC 4.1.3.36). Genes: menB (HFA01_24960, A0A511WSU0)
  2-succinylbenzoyl-CoA + H(+) = 1,4-dihydroxy-2-naphthoyl-CoA + H2O [RHEA:26562]
Other members. Genes: menC (HFA01_24940, A0A511WXU5)
